Glutathione biosynthesis in Paracoccus contaminans

Class: Sulfur metabolism. Proteins placed by automatic annotation (unreviewed entries).

Sub-pathway: glutathione from L-cysteine and L-glutamate
Step 2 of 2: glutathione synthase (EC 6.3.2.3). Genes: gshB (B0A89_07210, A0A1W6CX46)
  gamma-L-glutamyl-L-cysteine + glycine + ATP = glutathione + ADP + phosphate + H(+) [RHEA:13557]
